EMBL GEMs bacterium 2013Arg42i 2013Ark11, a genome-scale metabolic model of bacterium 2013Arg42i 2013Ark11: subsystems with one or two reactions
The model file names no subsystems; reactions are grouped by the subsystem or pathway that their identifiers have in BiGG, VMH, KEGG or MetaCyc, so a group may be only a fragment of its pathway.

1. 3-oxoadipyl-CoA thiolase, EC 2.3.1.174
   Coenzyme A + 3-Oxoadipyl-CoA -> Acetyl-CoA + Succinyl-CoA  (cytosol)
   Genes: WP_092342841.1 or WP_092342973.1
Subsystem: Benzoate degradation

1. Phosphoacetylglucosamine mutase, EC 5.4.2.3
   N-Acetyl-D-glucosamine 6-phosphate <-> N-Acetyl-D-glucosamine 1-phosphate  (cytosol)
Subsystem: Aminosugars metabolism

1. Acyl-CoA dehydrogenase (hexanoyl-CoA), EC 1.3.1.44
   H+ + Trans-Hex-2-enoyl-CoA + Nicotinamide adenine dinucleotide - reduced -> Hexanoyl-CoA (n-C6:0CoA) + Nicotinamide adenine dinucleotide  (cytosol)
   Genes: WP_092490455.1
Subsystem: Fatty Acid Degradation

1. Acetyl-CoA synthetase, EC 6.2.1.1
   Acetate + ATP + Coenzyme A -> Acetyl-CoA + AMP + Diphosphate  (cytosol)
   Genes: WP_092343032.1
Subsystem: Pyruvate metabolism

1. Acetyl-CoA synthase (propionate), EC 6.2.1.17
   ATP + Coenzyme A + Propionate (n-C3:0) -> AMP + Propanoyl-CoA + Diphosphate  (cytosol)
   Genes: WP_092343032.1
Subsystem: Propanoate metabolism

1. Adenylate kinase (d form)
   DAMP + DATP <-> 2 DADP  (cytosol)
Subsystem: Nucleotides

1. Phosphoribosylaminoimidazole carboxylase  ATP dependent
   5-amino-1-(5-phospho-D-ribosyl)imidazole + ATP + CO2 + H2O -> 5-amino-1-(5-phospho-D-ribosyl)imidazole-4-carboxylate + ADP + 2 H+ + Phosphate  (cytosol)
   Genes: WP_092342442.1 and WP_092342444.1
Subsystem: Purine metabolism (De novo)

1. Pyruvate dehydrogenase (dihydrolipoamide dehydrogenase) reversible, EC 1.8.1.4
   Nicotinamide adenine dinucleotide + Dihydrolipoamide -> H+ + Nicotinamide adenine dinucleotide - reduced + Lipoamide  (cytosol)
   Genes: WP_092343201.1
2. Oxoglutarate dehydrogenase (lipoamide), EC 1.2.4.2
   2-Oxoglutarate + H+ + Lipoamide <-> CO2 + S Succinyldihydrolipoamide  (cytosol)
   Genes: WP_092490775.1
Subsystem: TCA cycle

1. L-alanine dehydrogenase, EC 1.4.1.1
   L-Alanine + H2O + Nicotinamide adenine dinucleotide -> H+ + Nicotinamide adenine dinucleotide - reduced + Ammonium + Pyruvate  (cytosol)
   Genes: WP_092342993.1
Subsystem: Amino Acid Metabolism

1. S-adenosylmethione:2-demthylmenaquinone methyltransferase (menaquinone 8)
   2-Demethylmenaquinone 8 + S-Adenosyl-L-methionine + H+ -> S-Adenosyl-L-homocysteine + Menaquinol 8  (cytosol)
Subsystem: Ubiquinone Biosynthesis

1. L-asparagine transport via ABC system
   ATP [cytosol] + H2O [cytosol] + L-Asparagine [extracellular space] -> ADP [cytosol] + L-Asparagine [cytosol] + H+ [cytosol] + Phosphate [cytosol]
Subsystem: ATP-driven transport

1. Benzoate CoA ligase, EC 6.2.1.25
   ATP + Coenzyme A + 4 H+ + Benzoate -> AMP + Diphosphate + Benzoyl-CoA  (cytosol)
2. Benzoylsuccinyl-CoA thiolase
   Coenzyme A + 4 H+ + O-Succinylbenzoyl-CoA <-> Succinyl-CoA + Benzoyl-CoA  (cytosol)
Subsystem: Aromatic Compound degradation

1. CTP synthase  NH3, EC 6.3.4.2
   ATP + Ammonium + UTP -> ADP + CTP + 2 H+ + Phosphate  (cytosol)
   Genes: WP_092343129.1
2. 5-Methylcytosine aminohydrolase, EC 3.5.4.1
   H+ + H2O + 5-Methylcytosine <-> Ammonium + Thymine  (cytosol)
   Genes: WP_092343328.1
Subsystem: Nucleotide Metabolism

1. Methionine adenosyltransferase, EC 2.5.1.6
   ATP + H2O + L-Methionine -> S-Adenosyl-L-methionine + Phosphate + Diphosphate  (cytosol)
   Genes: WP_092343167.1
2. Cytosine 5 methyltransferase, EC 2.1.1.37
   S-Adenosyl-L-methionine + Cytosine <-> S-Adenosyl-L-homocysteine + H+ + 5-Methylcytosine  (cytosol)
Subsystem: Methionine Metabolism

1. DCTP deaminase, EC 3.5.4.13
   CTP + H+ + H2O -> Ammonium + UTP  (cytosol)
   Genes: WP_092490444.1
Subsystem: Pyrimidine metabolism

1. Dihydroneopterin aldolase
   Dihydroneopterin -> Glycolaldehyde + 2 Amino 4 hydroxy 6 hydroxymethyl 7 8 dihydropteridine  (cytosol)
2. Dihydropteroate synthase
   4-Aminobenzoate + 2 Amino 4 hydroxy 6 hydroxymethyl 7 8 dihydropteridine -> Dihydropteroate + H2O  (cytosol)
   Genes: WP_092490534.1
Subsystem: Folate biosynthesis

1. 1,2-Dihydroxy-1,2-dihydrophenylacetyl-CoA Hydratase/Isomerase/Ketothiolase complex
   Coenzyme A + 2 H2O + 1,2-Dihydroxy-1,2-dihydrophenylacetyl-CoA -> (3S)-3-Hydroxyadipyl-CoA + Acetyl-CoA + H+ + H2  (cytosol)
Subsystem: Phenylacetyl-CoA pathway

1. D Fructose 1 phosphate D glyceraldehyde 3 phosphate lyase, EC 4.1.2.13
   D-Fructose 1-phosphate <-> Dihydroxyacetone phosphate + D-Glyceraldehyde  (cytosol)
   Genes: WP_092342969.1
2. Mannose 1 phosphate guanylyltransferase, EC 2.7.7.13
   GTP + H+ + D-Mannose 1-phosphate -> GDP-D-mannose + Diphosphate  (cytosol)
   Genes: WP_092343713.1
Subsystem: Fructose and mannose metabolism

1. Glutamine synthetase, EC 6.3.1.2
   ATP + L-Glutamate + Ammonium -> ADP + L-Glutamine + H+ + Phosphate  (cytosol)
   Genes: WP_092342846.1
Subsystem: Glutamate metabolism

1. Hydroxyacylglutathione hydrolase, EC 3.1.2.6
   H2O + (R)-S-Lactoylglutathione -> Reduced glutathione + H+ + D-Lactate  (cytosol)
   Genes: WP_092343220.1 or WP_092343846.1
2. Methylglyoxal synthase, EC 4.2.3.3
   Dihydroxyacetone phosphate -> Methylglyoxal + Phosphate  (cytosol)
   Genes: none (spontaneous)
Subsystem: Methylglyoxal Metabolism

1. Glyoxalase I; Ni-dependent, EC 4.4.1.5
   (R)-S-Lactoylglutathione <-> Reduced glutathione + Methylglyoxal  (cytosol)
Subsystem: Calvin cycle/Pentose phosphate pathway

1. Carboxylic acid dissociation
   CO2 + H2O <-> Carbonic acid  (cytosol)
   Genes: WP_092343095.1
2. Nitrite Reductase (Menaquinole-8, periplasm)
   3 Menaquinol 8 [cytosol] + 2 H+ [periplasm] + Nitrite [periplasm] -> 3 Menaquinone 8 [cytosol] + 2 H2O [periplasm] + Ammonium [periplasm]
Subsystem: Nitrogen metabolism

1. HCO3 equilibration reaction, EC 4.2.1.1
   CO2 + H2O <-> H+ + Bicarbonate  (cytosol)
   Genes: WP_092343095.1 (can also be spontaneous)
Subsystem: Butanoate metabolism

1. Lactate dehydrogenase
   Menaquinol 8 + 2 Pyruvate + Dihydrolipoyl carrier protein LarG <-> 2 D-Lactate + Menaquinone 8 + Lipoyl carrier protein LarG  (cytosol)
Subsystem: Anaplerotic Pathway

1. Dihydrolipoamide dehydrogenase
   Nicotinamide adenine dinucleotide + Dihydrolipoyl carrier protein LarG -> H+ + Nicotinamide adenine dinucleotide - reduced + Lipoyl carrier protein LarG  (cytosol)
2. SER AL, EC 4.3.1.19
   L-Serine -> H+ + Pyruvate + Ammonia  (cytosol)
   Genes: WP_092342845.1
Subsystem: Glycine, serine and threonine metabolism

1. Methylmalonate-semialdehyde dehydrogenase (propanol), EC 1.2.1.87
   Coenzyme A + Nicotinamide adenine dinucleotide + Propanal <-> H+ + Nicotinamide adenine dinucleotide - reduced + Propanoyl-CoA  (cytosol)
Subsystem: 1 2 Propanediol Catabolism

1. NADH dehydrogenase
   3 H+ [cytosol] + Nicotinamide adenine dinucleotide - reduced [cytosol] + Ubiquinone [cytosol] -> Nicotinamide adenine dinucleotide [cytosol] + 2 H+ [extracellular space] + Ubiquinol [cytosol]
   Genes: WP_092343594.1
Subsystem: Energy Metabolism

1. Nicotinate-mononucleotide adenylyltransferase, EC 6.3.5.1
   ATP + Deamino-NAD+ + L-Glutamine + H2O -> AMP + L-Glutamate + H+ + Nicotinamide adenine dinucleotide + Diphosphate  (cytosol)
   Genes: WP_092490509.1
2. Nicotinamide ribonucleotide phosphohydrolase, EC 3.1.3.5
   H2O + NMN -> Phosphate + N Ribosylnicotinamide C11H15N2O5  (cytosol)
Subsystem: NAD Metabolism

1. Ammomnium proton dissociation
   H+ + Ammonia <-> Ammonium  (cytosol)
   Genes: none (spontaneous)
Subsystem: Other

1. Nucleoside-triphosphatase (ATP), EC 3.6.4.9
   ATP + H2O -> ADP + H+ + Phosphate  (cytosol)
   Genes: WP_092342951.1 or WP_092490533.1
2. ATP maintenance requirement, EC 3.6.1.15, 3.6.1.3, 3.6.1.5
   ATP + H2O -> ADP + H+ + Phosphate  (cytosol)
   Genes: none (spontaneous)
Subsystem: Biomass and maintenance functions

1. NTRARz
   Nitrate + Reduced thioredoxin -> H2O + Nitrite + Oxidized thioredoxin  (cytosol)
   Genes: WP_092342386.1
Subsystem: Nitrite metabolism

1. Ornithine carbamoyltransferase, EC 2.1.3.3
   Carbamoyl phosphate + L Ornithine <-> L-Citrulline + H+ + Phosphate  (cytosol)
Subsystem: Amino acids and related molecules

1. Pyruvate dehydrogenase (lipoamide), EC 1.2.4.1
   H+ + Pyruvate + Lipoamide -> CO2 + S-Acetyldihydrolipoamide  (cytosol)
   Genes: WP_092342416.1
2. Pyruvate dehydrogenase (dihydrolipoamide) reversible, EC 2.3.1.12
   Coenzyme A + S-Acetyldihydrolipoamide <-> Acetyl-CoA + Dihydrolipoamide  (cytosol)
Subsystem: Gluconeogenesis

1. Phenylacetyl-CoA oxygenase/reductase
   H2 + O2 + Phenylacetyl-CoA -> 1,2-Dihydroxy-1,2-dihydrophenylacetyl-CoA  (cytosol)
Subsystem: Phenylalanine metabolism

1. Polyphosphate kinase
   ATP + Diphosphate -> ADP + Inorganic triphosphate  (cytosol)
Subsystem: Respiration

1. Phosphoribosylpyrophosphate synthetase, EC 2.7.6.1
   ATP + Alpha-D-Ribose 5-phosphate <-> AMP + H+ + 5-Phospho-alpha-D-ribose 1-diphosphate  (cytosol)
   Genes: WP_092342745.1
Subsystem: Histidine metabolism

1. RBK Dr, EC 2.7.1.16, 2.7.1.47
   ATP + D-Ribulose -> ADP + H+ + D-Ribulose 5-phosphate  (cytosol)
Subsystem: Pentose and glucuronate interconversions

1. Succinyl-coA reductase (NADPH), EC 1.2.1.76
   H+ + Nicotinamide adenine dinucleotide phosphate - reduced + Succinyl-CoA <-> Coenzyme A + Nicotinamide adenine dinucleotide phosphate + Succinic semialdehyde  (cytosol)
   Genes: WP_092343125.1
Subsystem: Oxidoreduction of electron transfer metabolites

1. Sulfite reductase  NADPH2, EC 1.8.1.2
   4 H+ + 3 Nicotinamide adenine dinucleotide phosphate - reduced + Sulfite -> 3 H2O + Hydrogen sulfide + 3 Nicotinamide adenine dinucleotide phosphate  (cytosol)
Subsystem: Phosphate and sulfur

1. Hydrogen peroxide reductase (thioredoxin), EC 1.11.1.16
   Hydrogen peroxide + Reduced thioredoxin -> 2 H2O + Oxidized thioredoxin  (cytosol)
   Genes: WP_092342540.1 and WP_092343063.1
Subsystem: Cofactor and Prosthetic Group Metabolism

1. L-allo-Threonine Aldolase, EC 4.1.2.5
   L-Allo-threonine -> Acetaldehyde + Glycine  (cytosol)
   Genes: WP_092486478.1
2. Threonine aldolase, EC 4.1.2.5
   L-Threonine -> Acetaldehyde + Glycine  (cytosol)
   Genes: WP_092486478.1
Subsystem: Glycine, serine, alanine, and threonine metabolism

1. L-threonine deaminase, EC 4.3.1.19
   L-Threonine -> 2-Oxobutanoate + Ammonium  (cytosol)
   Genes: WP_092342845.1 or WP_092343174.1
Subsystem: Valine, leucine, and isoleucine metabolism

1. Thiaminase, EC 3.5.99.2
   H2O + Thiamin -> 4-Amino-5-hydroxymethyl-2-methylpyrimidine + 4-Methyl-5-(2-hydroxyethyl)-thiazole + H+  (cytosol)
   Genes: WP_092490513.1
Subsystem: Thiamine metabolism